D-glycero-D-manno-heptose 7-phosphate biosynthesis in Malaciobacter halophilus

Class: Carbohydrate biosynthesis. Proteins placed by automatic annotation (unreviewed entries).

Sub-pathway: D-glycero-alpha-D-manno-heptose 7-phosphate and D-glycero-beta-D-manno-heptose 7-phosphate from sedoheptulose 7-phosphate
Step 1 of 1: D-sedoheptulose-7-phosphate isomerase (EC 5.3.1.28). Genes: gmhA (CP960_03680, A0A2N1J4R2)
  2 D-sedoheptulose 7-phosphate = D-glycero-alpha-D-manno-heptose 7-phosphate + D-glycero-beta-D-manno-heptose 7-phosphate [RHEA:27489]
